# Protein modification > phosphorylation > TKL protein kinase superfamily > protein kinase (CrlRLK1)

Organism: Glycine max
Source: MapMan bin assignment (PLAZA 5.0)

Genes assigned to this bin (44):
- Glyma.09G133000
- Glyma.13G053700
- Glyma.U027000
- Glyma.U027100
- LOC100305387 (FERONIA receptor-like kinase)
- LOC100305394 (receptor-like kinase)
- LOC100305412 (protein kinase family protein)
- LOC100305414 (protein kinase)
- LOC100305416 (protein kinase)
- LOC100499640 (FERONIA receptor-like kinase)
- LOC100499644 (FERONIA receptor-like kinase)
- LOC100526843 (receptor-like kinase)
- LOC100776324 (leucine-rich repeat receptor-like protein kinase)
- LOC100776859 (receptor-like protein kinase FERONIA)
- LOC100776868 (receptor-like protein kinase FERONIA)
- LOC100779523 (receptor-like protein kinase FERONIA)
- LOC100780062 (receptor-like protein kinase FERONIA-like)
- LOC100781248 (receptor-like protein kinase FERONIA)
- LOC100787484 (probable receptor-like protein kinase At5g24010)
- LOC100789555 (probable receptor-like protein kinase At2g23200)
- LOC100790235 (receptor-like protein kinase FERONIA-like)
- LOC100790759 (probable receptor-like protein kinase At4g39110)
- LOC100791236 (receptor-like protein kinase ANXUR2)
- LOC100791403 (probable receptor-like protein kinase At1g30570)
- LOC100792589 (receptor-like protein kinase FERONIA)
- LOC100793784 (probable receptor-like protein kinase At4g39110)
- LOC100796320 (receptor-like protein kinase FERONIA)
- LOC100797031 (probable receptor-like protein kinase At5g24010)
- LOC100798646 (receptor-like protein kinase ANXUR2)
- LOC100799780 (receptor-like protein kinase FERONIA)
- LOC100801169 (probable receptor-like protein kinase At5g24010)
- LOC100803996 (receptor-like protein kinase THESEUS 1)
- LOC100804042 (receptor-like protein kinase FERONIA)
- LOC100806488 (receptor-like protein kinase HERK 1)
- LOC100807847 (receptor-like protein kinase FERONIA)
- LOC100809700 (receptor-like protein kinase THESEUS 1)
- LOC100814046 (receptor-like protein kinase FERONIA)
- LOC100814982 (probable receptor-like protein kinase At5g61350)
- LOC100815737 (receptor-like protein kinase ANXUR1)
- LOC102659961 (receptor-like protein kinase ANXUR2)
- LOC106795448 (receptor-like protein kinase FERONIA)
- LOC106797139 (receptor-like protein kinase FERONIA)
- LOC113000103 (receptor-like protein kinase FERONIA)
- LOC116423798 (receptor-like protein kinase FERONIA-like)

Identifier: 18.4.1.16
Parent bin: Protein modification > phosphorylation > TKL protein kinase superfamily
